Type III secretion system in Halorhodospira halophila SL1

Genome GCF_000015585.1 (Gammaproteobacteria); 5 of 37 orthologous groups present.

- FlgN, Flagellar biosynthesis/type III secretory pathway chaperone FlgN (COG3418): HHAL_RS02670 (WP_011813335.1, 175 aa)
- MltE, Lytic murein transglycosylase or regulatory protein (may contain LysM/invasin domain), includes type III secretion system proteins IagB/IpgF/YsaH (COG0741): HHAL_RS01530 (WP_011813114.1, 385 aa), HHAL_RS05790 (WP_011813934.1, 677 aa), HHAL_RS12555 (WP_011813743.1, 260 aa)
- SctL, Flagellar biosynthesis/Type III secretion system stator protein FliH/YscL/OrgB/HrpE, SctL family (COG1317): HHAL_RS12475 (WP_011813306.1, 307 aa)
- SctN, Flagellar biosynthesis/Type III secretion system ATPase FliI/YscN/InvC/EscN, SctN family (COG1157): HHAL_RS02520 (WP_011813305.1, 449 aa)
- SctQ, Flagellar biosynthesis/Type III secretion system protein FliN/YscQ/SpaO/HrcQ, SctQ family (COG1886): HHAL_RS02475 (WP_011813296.1, 174 aa)
Not found in this genome: LcrH (COG6021), LcrQ (COG6030), SctA (COG6009), SctB (COG6010), SctD (COG6011), SctE (COG5613), SctF (COG6012), SctG (COG3126), SctI (COG6013), SctJ (COG4669), SctK (COG6014), SctO (COG6015), SctP (COG6016), SctR (COG4790), SctS (COG4794), SctT (COG4791), SctU (COG4792), SctV (COG4789), SctW (COG6017), SycN (COG6023), TyeA (COG6024), YlqH (COG2257), YopE (COG6025), YopH (COG5599), YopM (COG4886), YopP (COG6026), YopR (COG6028), YopT (COG6029), YscB (COG6020), YscE (COG6019), YscG (COG6018), YscX (COG6022)
